One subsystem of EMBL GEMs Congregibacter litoralis KT71, a genome-scale metabolic model of Congregibacter litoralis KT71: 6 reactions and 9 genes.
The model file names no subsystems; reactions are grouped by the subsystem or pathway that their identifiers have in BiGG, VMH, KEGG or MetaCyc, so a group may be only a fragment of its pathway.

reaction | equation | compartment | EC | gene rule | PMID
Alanine racemase | L-Alanine ⇌ D-Alanine | cytosol | 5.1.1.1 | WP_008295886.1 | -
L-alanine transaminase | 2-Oxoglutarate + L-Alanine ⇌ L-Glutamate + Pyruvate | cytosol | 2.6.1.2 | WP_008296076.1 | -
Aspartate transaminase | 2-Oxoglutarate + L-Aspartate ⇌ L-Glutamate + Oxaloacetate | cytosol | 2.6.1.1 | WP_008294569.1 or WP_008295000.1 or WP_008295284.1 or WP_023660273.1 | -
L-asparaginase | L-Asparagine + H2O → L-Aspartate + Ammonium | cytosol | 3.5.1.38 | WP_008295373.1 | -
Asparagine synthase (glutamine-hydrolysing) | L-Aspartate + ATP + L-Glutamine + H2O → AMP + L-Asparagine + L-Glutamate + H+ + Diphosphate | cytosol | 6.3.5.4 | WP_023660168.1 | -
L-aspartate oxidase | L-Aspartate + H2O + O2 → Hydrogen peroxide + Ammonium + Oxaloacetate | cytosol | 1.4.3.2 | WP_008295827.1 | -

Genes: WP_008295886.1, WP_008296076.1, WP_008295373.1, WP_023660168.1, WP_008295827.1, WP_008294569.1, WP_008295000.1, WP_008295284.1, WP_023660273.1

Subsystem: Alanine and Aspartate Metabolism